Aminobenzoate degradation in Mitsuaria sp. H24L5A
Subsystem of Mitsuaria_sp__H24L5A_SEED_model (LuisSoares/MMinte), a genome-scale metabolic model of Mitsuaria sp. H24L5A. It holds 4 reactions and 4 genes.
The model file names no subsystems; reactions are grouped by the subsystem or pathway that their identifiers have in BiGG, VMH, KEGG or MetaCyc, so a group may be only a fragment of its pathway.

reaction | equation | compartment | EC | gene rule | PMID
rxn03721_c0: rxn03721 | H2O + DNTP <-> H+ + PNP + DETP | cytosol_0 | 3.1.8.1 | fig|557855.3.peg.728 | -
rxn03837_c0: rxn03837 | H2O + Paraoxon <-> H+ + PNP + Diethylphosphoric acid | cytosol_0 | 3.1.8.1 | fig|557855.3.peg.728 | -
rxn02166_c0: 4-Nitrophenyl phosphate phosphohydrolase | H2O + 4-Nitrophenyl phosphate -> Phosphate + PNP | cytosol_0 | 3.1.3.1, 3.1.3.2, 3.1.3.41 | fig|557855.3.peg.1964 | -
rxn00921_c0: 4 hydroxybenzoate carboxy lyase phenol forming | H+ + 4-Hydroxybenzoate <-> CO2 + Phenol | cytosol_0 | 4.1.1.61 | fig|557855.3.peg.1810 or fig|557855.3.peg.98 | -

Genes: fig|557855.3.peg.728, fig|557855.3.peg.1964, fig|557855.3.peg.1810, fig|557855.3.peg.98